A KEGG organism pathway
Organism: Candidatus Zinderia insecticola (Prokaryotes > Bacteria > Betaproteobacteria > Zinderia)
The steps and any description are KEGG's general ones. This genome's genes are matched to them by orthology.
Only part of this genome's gene assignments is listed here.

## Genes
* dnaK (ZICARI_158): molecular chaperone DnaK [K04043]
* groL (ZICARI_024): chaperonin GroEL [K04077; EC 5.6.1.7]

Name of this pathway: RNA degradation - Candidatus Zinderia insecticola
KEGG pathway zin03018
Class: Genetic Information Processing > Folding, sorting and degradation

The correct processing, quality control and turnover of cellular RNA molecules are critical to many aspects in the expression of genetic information. In eukaryotes, two major pathways of mRNA decay exist and both pathways are initiated by poly(A) shortening of the mRNA. In the 5' to 3' pathway, this is followed by decapping which then permits the 5' to 3' exonucleolytic degradation of transcripts. In the 3' to 5' pathway, the exosome, a large multisubunit complex, plays a key role. The exosome exists in archaeal cells, too. In bacteria, endoribonuclease E, a key enzyme involved in RNA decay and processing, organizes a protein complex called degradosome. RNase E or R interacts with the phosphate-dependent exoribonuclease polynucleotide phosphorylase, DEAD-box helicases, and additional factors in the RNA-degrading complex.
